L-arginine biosynthesis in Formosa sediminum

Class: Amino-acid biosynthesis. Proteins placed by automatic annotation (unreviewed entries).

Sub-pathway: N(2)-acetyl-L-ornithine from L-glutamate
Step 2 of 4: acetylglutamate kinase (EC 2.7.2.8). Genes: argB (FNB79_02290, A0A516GMU7)
  N-acetyl-L-glutamate + ATP = N-acetyl-L-glutamyl 5-phosphate + ADP [RHEA:14629]
Step 3 of 4: N-acetyl-gamma-glutamyl-phosphate reductase (EC 1.2.1.38). Genes: argC (FNB79_02310, A0A516GMU8)
  N-acetyl-L-glutamate 5-semialdehyde + phosphate + NADP(+) = N-acetyl-L-glutamyl 5-phosphate + NADPH + H(+) [RHEA:21588]

Sub-pathway: carbamoyl phosphate from bicarbonate
Step 1 of 1: carbamoyl-phosphate synthase (glutamine-hydrolyzing) (EC 6.3.5.5). Genes: carA (FNB79_07465, A0A516GQQ9)
  hydrogencarbonate + L-glutamine + 2 ATP + H2O = carbamoyl phosphate + L-glutamate + 2 ADP + phosphate + 2 H(+) [RHEA:18633]
  L-glutamine + H2O = L-glutamate + NH4(+) [RHEA:15889]

Sub-pathway: L-arginine from L-ornithine and carbamoyl phosphate
Step 3 of 3: argininosuccinate lyase (EC 4.3.2.1). Genes: argH (FNB79_02280, A0A516GNB7)
  2-(N(omega)-L-arginino)succinate = fumarate + L-arginine [RHEA:24020]

Not placed at a step:
Member: N-succinylornithine carbamoyltransferase (EC 2.1.3.11). Genes: argF' (FNB79_02295, A0A516GMX5)
  N(2)-succinyl-L-ornithine + carbamoyl phosphate = N(2)-succinyl-L-citrulline + phosphate + H(+) [RHEA:25884]
Other members. Genes: FNB79_02315 (A0A516GMW7)
